SNARE interactions in vesicular transport - Apis laboriosa (Himalayan honeybee)
KEGG pathway alab04130
Organism: Apis laboriosa (Himalayan honeybee) (Eukaryotes > Animals > Insects > Hymenoptera)
Derived from the reference map by orthology, which does not show that the pathway is active here.
Class: Genetic Information Processing > Folding, sorting and degradation

[Interactions and regulation (reference wiring, genes placed by orthology)]
  Syb/122711042 [VAMP2] activates 122712329 [STX1A]/122717957 [STX1A].
  122720020 [VAMP4] activates 122712329 [STX1A]/122717957 [STX1A].
  122720020 [VAMP4] activates the complex of Syx16 + 122710548 [STX6] + Vti1a.
  Ykt6 activates the complex of Vti1a + Syx8 + Syx7.
  Bet1 activates the complex of Sec22 + Membrin + Syx5.
  Sec22 activates the complex of Sec20 + Use1 + Syx18.

[Genes]
  Syx7 (122710294): syntaxin-7 [K08488]
  122710548: syntaxin-6 isoform X1 [K08498]
  122711042: vesicle-associated membrane protein 2 isoform X1 [K13504]
  Syb (122711048): synaptobrevin-1 [K13504]
  Gos28 (122711421): Golgi SNAP receptor complex member 1 [K08495]
  Ykt6 (122711496): synaptobrevin homolog YKT6 [K08516]
  Membrin (122711840): Golgi SNAP receptor complex member 2 [K08496]
  Vti1a (122712128): vesicle transport through interaction with t-SNAREs homolog 1A-like [K08493]
  122712329: uncharacterized protein LOC122712329 [K04560]
  122712512: uncharacterized protein LOC122712512 [K08515]
  Syx5 (122712751): syntaxin-5 [K08490]
  Snap29 (122713863): synaptosomal-associated protein 29 [K08509]
  Sec22 (122716459): vesicle-trafficking protein SEC22b-B isoform X1 [K08517]
  Syx17 (122716856): syntaxin-17 [K08491]
  Vamp7 (122717019): vesicle-associated membrane protein 7 [K08515]
  122717957: syntaxin-1A isoform X1 [K04560]
  Syx18 (122718041): syntaxin-18 [K08492]
  Syx8 (122718315): syntaxin-8 [K08501]
  Sec20 (122718398): vesicle transport protein SEC20 [K08497]
  Syx16 (122719779): syntaxin-16 [K08489]
  122720020: vesicle-associated membrane protein 4-like isoform X1 [K08513]
  Use1 (122720210): vesicle transport protein USE1 isoform X1 [K08507]
  Bet1 (122720376): BET1 homolog [K08504]
